UDP-N-acetyl-alpha-D-glucosamine biosynthesis in Mesorhizobium australicum

Class: Nucleotide-sugar biosynthesis. Proteins placed by automatic annotation (unreviewed entries).

Sub-pathway: UDP-N-acetyl-alpha-D-glucosamine from N-acetyl-alpha-D-glucosamine 1-phosphate
Step 1 of 1: UDP-N-acetylglucosamine diphosphorylase (EC 2.7.7.23); glucosamine-1-phosphate N-acetyltransferase (EC 2.3.1.157). Genes: glmU (SAMN02982922_3626, A0A1X7PBF1)
  N-acetyl-alpha-D-glucosamine 1-phosphate + UTP + H(+) = UDP-N-acetyl-alpha-D-glucosamine + diphosphate [RHEA:13509]
  alpha-D-glucosamine 1-phosphate + acetyl-CoA = N-acetyl-alpha-D-glucosamine 1-phosphate + CoA + H(+) [RHEA:13725]
